Secondary metabolism > phenolics > flavonoid biosynthesis > chalcones > chalcone synthase activity
Aquilegia oxysepala, MapMan bin assignment (PLAZA 5.0)

Identifier: 9.2.2.2.1
Parent bin: Secondary metabolism > phenolics > flavonoid biosynthesis > chalcones
Child terms with annotated genes: Secondary metabolism > phenolics > flavonoid biosynthesis > chalcones > chalcone synthase activity > chalcone synthase (CHS) (5); Secondary metabolism > phenolics > flavonoid biosynthesis > chalcones > chalcone synthase activity > regulatory substrate adaptor of SCF ubiquitin ligase (KFB-CHS) (1)

Secondary metabolism > phenolics > flavonoid biosynthesis > chalcones > chalcone synthase activity > chalcone synthase (CHS) (5):
Aqoxy4G00683, Aqoxy2G03773, Aqoxy5G03039, Aqoxy2G01033, Aqoxy3G03553

Secondary metabolism > phenolics > flavonoid biosynthesis > chalcones > chalcone synthase activity > regulatory substrate adaptor of SCF ubiquitin ligase (KFB-CHS) (1):
Aqoxy3G02876
